L-methionine biosynthesis via de novo pathway in Planococcus glaciei

Class: Amino-acid biosynthesis. Proteins placed by automatic annotation (unreviewed entries).

Sub-pathway: L-homoserine from L-aspartate
Step 1 of 3: aspartate kinase (EC 2.7.2.4). Genes: HF394_01615 (A0A7H8Q765), HF394_14530 (A0A7H8QCC7)
  L-aspartate + ATP = 4-phospho-L-aspartate + ADP [RHEA:23776]
Step 2 of 3: aspartate-semialdehyde dehydrogenase (EC 1.2.1.11). Genes: asd (HF394_00055, A0A7H8Q575)
  L-aspartate 4-semialdehyde + phosphate + NADP(+) = 4-phospho-L-aspartate + NADPH + H(+) [RHEA:24284]
Step 3 of 3: homoserine dehydrogenase (EC 1.1.1.3). Genes: HF394_01610 (A0A7H8Q606)
  L-homoserine + NADP(+) = L-aspartate 4-semialdehyde + NADPH + H(+) [RHEA:15761]

Sub-pathway: L-methionine from L-homocysteine (MetH route)
Step 1 of 1: methionine synthase (EC 2.1.1.13). Genes: metH (HF394_10210, A0A7H8QC39)
  (6S)-5-methyl-5,6,7,8-tetrahydrofolate + L-homocysteine = (6S)-5,6,7,8-tetrahydrofolate + L-methionine [RHEA:11172]

Sub-pathway: O-acetyl-L-homoserine from L-homoserine
Step 1 of 1: homoserine O-acetyltransferase (EC 2.3.1.31). Genes: metXA (HF394_03680, A0A7H8Q716)
  L-homoserine + acetyl-CoA = O-acetyl-L-homoserine + CoA [RHEA:13701]
